AGPAT3
Organism: Homo sapiens
Evidence: text mining, prediction, high-throughput screens or automatic expansion of pathway diagrams; not curated as such by hand
Identifier: Q9NRZ7
Protein name: 1-acyl-sn-glycerol-3-phosphate acyltransferase gamma

Text-mined or predicted regulation:
Transcription factors without a cited paper, each regulates transcription of AGPAT3: ARID2, ATF1, ATF7, BCL6, BHLHE40, CEBPD, CLOCK, CREB1, CREM, CTCFL, E2F6, ELF1, ERG, ETV1, FLI1, FOXK2, FOXP2, HNF4G, HSF1, IRF1, IRF2, JUNB, KDM5B, KLF1, MAF, MNT, MYCN, MYNN, NFE2, NFKB1, NR2F2, PAX5, POU2F2, RBPJ, RUNX3, SETDB1, SMAD1, STAT3, STAT5A, TBP, TCF3, TCF7, TERF1, THAP1, USF2, YY1, ZBTB7A, ZEB1, ZEB2, ZFX, ZKSCAN1, ZNF143, ZNF384 [ReMap, DoRothEA confidence D]; CEBPA [JASPAR, PAZAR, DoRothEA confidence C]; CTCF, ESR1, FOS, FOXA1, FOXP1, GATA3, MITF, STAT1 [PAZAR, DoRothEA confidence D]; EBF1 [ENCODE-proximal, ReMap, DoRothEA confidence D]; HNF4A, PRDM14, RUNX1, TFAP2C, ZNF263 [PAZAR, ReMap, DoRothEA confidence B]; MAX, NR2F1 [JASPAR, ReMap, DoRothEA confidence C]; MAZ [ARACNe-GTEx, ReMap, DoRothEA confidence C]; MYC [ENCODE-proximal, JASPAR, ReMap, DoRothEA confidence C]; NR2F6 [ARACNe-GTEx, JASPAR, ReMap, DoRothEA confidence B]; SNAI2, TFAP4 [HOCOMOCO, ReMap, DoRothEA confidence C]